Organism: Plasmodiophora brassicae. Proteins placed by automatic annotation (unreviewed entries).

Sub-pathway: protein N(6)-(lipoyl)lysine from octanoyl-[acyl-carrier-protein]
Step 2 of 2: lipoyl synthase (EC 2.8.1.8). Genes: PBRA_005837 (A0A0G4IQS9)
  [[Fe-S] cluster scaffold protein carrying a second [4Fe-4S](2+) cluster] + N(6)-octanoyl-L-lysyl-[protein] + 2 oxidized [2Fe-2S]-[ferredoxin] + 2 S-adenosyl-L-methionine + 4 H(+) = [[Fe-S] cluster scaffold protein] + N(6)-[(R)-dihydrolipoyl]-L-lysyl-[protein] + 4 Fe(3+) + 2 hydrogen sulfide + 2 5'-deoxyadenosine + 2 L-methionine + 2 reduced [2Fe-2S]-[ferredoxin] [RHEA:16585]

Not placed at a step:
Other members. Genes: PBRA_008513 (A0A0G4J1Q1)

Pathway: protein lipoylation via endogenous pathway (protein modification) in Plasmodiophora brassicae.
